MapMan bin: Lipid metabolism > lipid degradation > phospholipase activities > phospholipase D activities > phospholipase D (PLD-zeta)
Species: Erigeron canadensis
Database: MapMan bin assignment (PLAZA 5.0)
Identifier: 5.7.2.4.5
Parent bin: Lipid metabolism > lipid degradation > phospholipase activities > phospholipase D activities

Genes assigned to this bin (3):
- ECA234G4518
- ECA240G1331
- ECA246G2933
